Gut microbiome atlas model msp_0705: Pyrimidine metabolism
Organism: unclassified Lachnoclostridium (metagenomic species pangenome msp_0705)
48 reactions.
The model file names no subsystems; reactions are grouped by the subsystem or pathway that their identifiers have in BiGG, VMH, KEGG or MetaCyc, so a group may be only a fragment of its pathway.

- H2O + CMP <=> ribose-5-phosphate + Cytosine in the cytosol. Cytidine-5'-monophosphate phosphoribo(deoxyribo)hydrolase (EC 3.2.2.10), no gene assigned.
- H2O + Cytidine <=> D-Ribose + Cytosine in the cytosol. Cytidine ribohydrolase (EC 3.2.2.8), no gene assigned.
- H2O + Uridine <=> Uracil + D-Ribose in the cytosol. Uridine ribohydrolase (EC 3.2.2.3, 3.2.2.8), no gene assigned.
- Uracil + PRPP => PPi + UMP in the cytosol. UMP:pyrophosphate phosphoribosyltransferase (EC 2.4.2.9), no gene assigned.
- ATP + UMP <=> ADP + UDP in the cytosol. ATP:nucleoside-phosphate phosphotransferase (EC 2.7.4.4, 2.7.4.14, 2.7.4.22, 2.7.4.-), no gene assigned.
- H2O + UMP => Phosphate + H+ + Uridine in the cytosol. Uridine 5'-monophosphate phosphohydrolase (EC 3.1.3.5, 3.1.3.5), no gene assigned.
- ATP + Uridine => ADP + UMP in the cytosol. ATP:uridine 5'-phosphotransferase (EC 2.7.1.48), no gene assigned.
- H+ + Orotidylic acid <=> CO2 + UMP in the cytosol. Orotidine-5'-phosphate carboxy-lyase (EC 4.1.1.23), no gene assigned.
- UTP + Uridine => UDP + UMP in the cytosol. UTP:uridine 5'-phosphotransferase (EC 2.7.1.48), no gene assigned.
- GTP + Uridine => GDP + UMP in the cytosol. GTP:uridine 5'-phosphotransferase (EC 2.7.1.48), no gene assigned.
- ITP + Uridine => IDP + UMP in the cytosol. ITP:uridine 5'-phosphotransferase (EC 2.7.1.48), no gene assigned.
- Phosphate + H+ + Uridine <=> Uracil + Ribose 1-phosphate in the cytosol. Uridine:orthophosphate ribosyltransferase (EC 2.4.2.2, 2.4.2.3), no gene assigned.
- Phosphate + H+ + Deoxyuridine <=> Uracil + deoxyribose-1-phosphate in the cytosol. deoxyuridine:orthophosphate 2-deoxy-D-ribosyltransferase (EC 2.4.2.1, 2.4.2.4, 2.4.2.23, 2.4.2.2), no gene assigned.
- dGTP + Uridine => UMP + dGDP in the cytosol. dGTP:uridine 5'-phosphotransferase (EC 2.7.1.48), no gene assigned.
- Uridine + dUTP => UMP + dUDP in the cytosol. dUTP:uridine 5'-phosphotransferase (EC 2.7.1.48), no gene assigned.
- ATP + dUMP <=> ADP + dUDP in the cytosol. ATP:dTMP phosphotransferase (EC 2.7.4.4, 2.7.4.9), no gene assigned.
- H2O + CMP => Phosphate + H+ + Cytidine in the cytosol. Cytidine-5'-monophosphate phosphohydrolase (EC 3.1.3.5, 3.1.3.5), no gene assigned.
- ATP + Cytidine => ADP + CMP in the cytosol. ATP:cytidine 5'-phosphotransferase (EC 2.7.1.48), no gene assigned.
- UTP + Cytidine => UDP + CMP in the cytosol. UTP:cytidine 5'-phosphotransferase (EC 2.7.1.48), no gene assigned.
- GTP + Cytidine => GDP + CMP in the cytosol. GTP:cytidine 5'-phosphotransferase (EC 2.7.1.48), no gene assigned.
- ITP + Cytidine => CMP + IDP in the cytosol. ITP:cytidine 5'-phosphotransferase (EC 2.7.1.48), no gene assigned.
- H2O + H+ + Cytidine => NH3 + Uridine in the cytosol. Cytidine aminohydrolase (EC 3.5.4.5), no gene assigned.
- dGTP + Cytidine => CMP + dGDP in the cytosol. dGTP:cytidine 5'-phosphotransferase (EC 2.7.1.48), no gene assigned.
- dUTP + Cytidine => CMP + dUDP in the cytosol. dUTP:cytidine 5'-phosphotransferase (EC 2.7.1.48), no gene assigned.
- ATP + CMP <=> ADP + CDP in the cytosol. ATP:CMP phosphotransferase (EC 2.7.4.14), no gene assigned.
- H2O + 2 ATP + L-Glutamine + H2CO3 => 2 ADP + Phosphate + L-Glutamate + H+ + Carbamoylphosphate in the cytosol. Carbon-dioxide:L-glutamine amido-ligase (ADP-forming, (EC 6.3.5.5), no gene assigned.
- L-Aspartate + Carbamoylphosphate => Phosphate + 2 H+ + N-Carbamoyl-L-aspartate in the cytosol. Carbamoyl-phosphate:L-aspartate carbamoyltransferase (EC 2.1.3.2), no gene assigned.
- H2O + S-Dihydroorotate <=> H+ + N-Carbamoyl-L-aspartate in the cytosol. (S)-Dihydroorotate amidohydrolase (EC 3.5.2.3), no gene assigned.
- H2O + UppppU => UTP + UMP in the cytosol. P1,P4-Bis(5'-nucleosyl)-tetraphosphate nucleotidohydrolase (EC 3.6.1.17), no gene assigned.
- ATP + NH3 + UTP <=> ADP + Phosphate + CTP + 2 H+ in the cytosol. UTP:ammonia ligase(ADP-forming) (EC 6.3.4.2), no gene assigned.
- H2O + CTP + H+ => NH3 + UTP in the cytosol. CTP aminohydrolase (EC 3.5.4.13), no gene assigned.
- H2O + ATP + L-Glutamine + UTP => ADP + Phosphate + L-Glutamate + CTP + 2 H+ in the cytosol. UTP:ammonia ligase(ADP-forming) (EC 6.3.4.2), no gene assigned.
- UTP + trdrd => H2O + dUTP + trdox in the cytosol. Ribonucleotide reductase: UTP (EC 1.17.4.2), no gene assigned.
- H2O + dUTP => PPi + dUMP in the cytosol. dUTP nucleotidohydrolase (EC 3.6.1.19, 3.6.1.23), no gene assigned.
- H2O + dUMP => Phosphate + H+ + Deoxyuridine in the cytosol. 5'-nucleotidase (dUMP) (EC 3.1.3.5, 3.1.3.5), no gene assigned.
- ATP + Deoxyuridine => ADP + dUMP in the cytosol. ATP:deoxyuridine 5'-phosphotransferase (EC 2.7.1.21), no gene assigned.
- NADH + H+ + Orotate => NAD + S-Dihydroorotate in the cytosol. (S)-Dihydroorotate:(acceptor) oxidoreductase (EC 1.3.1.14, 1.3.99.11, 1.3.3.2), no gene assigned.
- PRPP + Orotate => PPi + Orotidylic acid in the cytosol. Orotidine-5'-phosphate:pyrophosphate phosphoribosyltransferase (EC 2.4.2.10), no gene assigned.
- ATP + dTMP <=> ADP + dTDP in the cytosol. ATP:dTMP phosphotransferase (EC 2.7.4.12, 2.7.4.9), no gene assigned.
- H2O + Hydrouracil => H+ + 3-Ureidopropanoate in the cytosol. 5,6-Dihydrouracil amidohydrolase (EC 3.5.2.2), no gene assigned.
- H2O + H+ + Deoxycytidine => NH3 + Deoxyuridine in the cytosol. Deoxycytidine aminohydrolase (EC 3.5.4.14, 3.5.4.5), no gene assigned.
- H2O + Dihydrothymine => H+ + 3-Ureidoisobutyrate in the cytosol. 5,6-Dihydrothymine amidohydrolase (EC 3.5.2.2), no gene assigned.
- ATP + Pseudouridine => ADP + Pseudouridine 5'-phosphate in the cytosol. ATP:pseudouridine 5'-phosphotransferase (EC 2.7.1.83), no gene assigned.
- H2O + 2',3'-Cyclic UMP => 3'-UMP in the cytosol. 2',3'-Cyclic UMP 3'-nucleotidohydrolase (EC 3.1.4.16), no gene assigned.
- H2O + 3'-UMP => Phosphate + H+ + Uridine in the cytosol. Uridine 3'-monophosphate phosphohydrolase (EC 3.1.3.6), no gene assigned.
- H2O + 2',3'-Cyclic CMP => 3'-CMP in the cytosol. 2',3'-Cyclic CMP 3'-nucleotidohydrolase (EC 3.1.4.16), no gene assigned.
- H2O + 3'-CMP => Phosphate + H+ + Cytidine in the cytosol. Cytidine 3'-phosphate phosphohydrolase (EC 3.1.3.6), no gene assigned.
- NADP + trdrd => NADPH + H+ + trdox in the cytosol. TRDR (EC 1.6.4.5, 1.8.1.9), no gene assigned.